Virion - Herpesvirus - Mesitornis unicolor (brown roatelo)
KEGG pathway mui03266
Organism: Mesitornis unicolor (brown roatelo) (Eukaryotes > Animals > Birds > other Neoaves)
Genes are placed on KEGG's reference pathway by orthology. The organism may not use every step.
Class: Genetic Information Processing > Information processing in viruses

## Genes
ITGB3 (104537504): integrin beta-3 [K06493]
IDE (104546331): insulin-degrading enzyme [K01408; EC 3.4.24.56]
NECTIN1 (104538221): nectin-1 [K06081]
IGF2R (104547775): cation-independent mannose-6-phosphate receptor [K06564]
